UDP-N-acetyl-alpha-D-glucosamine biosynthesis in Companilactobacillus suantsaicola

Class: Nucleotide-sugar biosynthesis. Proteins placed by automatic annotation (unreviewed entries).

Sub-pathway: UDP-N-acetyl-alpha-D-glucosamine from N-acetyl-alpha-D-glucosamine 1-phosphate
Step 1 of 1: UDP-N-acetylglucosamine diphosphorylase (EC 2.7.7.23); glucosamine-1-phosphate N-acetyltransferase (EC 2.3.1.157). Genes: glmU (EGT49_05470, A0A4Z0JKC5)
  N-acetyl-alpha-D-glucosamine 1-phosphate + UTP + H(+) = UDP-N-acetyl-alpha-D-glucosamine + diphosphate [RHEA:13509]
  alpha-D-glucosamine 1-phosphate + acetyl-CoA = N-acetyl-alpha-D-glucosamine 1-phosphate + CoA + H(+) [RHEA:13725]
